Organism: Tripterygium wilfordii
Source: MapMan bin assignment (PLAZA 5.0)

Oxidase (3):
TWI23G0589, TWI23G1192, TWI34G0590

MapMan bin: Redox homeostasis > ascorbate-based redox regulation > ascorbate metabolism > L-gulose and D-gluconorate biosynthesis pathways
Identifier: 10.5.6.2
Parent bin: Redox homeostasis > ascorbate-based redox regulation > ascorbate metabolism
Child terms with annotated genes: Redox homeostasis > ascorbate-based redox regulation > ascorbate metabolism > L-gulose and D-gluconorate biosynthesis pathways > L-gulono-1,4-lactone oxidase (GULLO) (3)
